Organism: Canis familiaris

Inferred computationally, by protein orthology, from the curated human pathway; names of forms and residue numbers follow that pathway's proteins.

Steps in order:

Reaction 1: AHCY:NAD+ tetramer hydrolyses AdoHcy
SAH + H2O → Ade-Rib + HCYS
Takes place in: cytosol
Catalyst: AHCY:NAD+ tetramer, adenosylhomocysteinase activity (EC 3.13.2.1)
Where:
  SAH = S-adenosyl-L-homocysteine zwitterion
  Ade-Rib = adenosine
  HCYS = L-homocysteine zwitterion
  AHCY:NAD+ tetramer = complex of 4 AHCY:NAD+
  AHCY:NAD+ = complex of NAD, AHCY
References, PMID: 12590576, 9586999
Follows, from another pathway: 6-mercaptopurine can be S-methylated; Pyridine can be N-methylated; COMT transfer CH3 from AdoMet to 3,4DHBNZ
Leads to: step 3, step 4, step 2
Leads on, in another pathway, to: Homocysteine is degraded to oxobutanoate and H2S; Excess homocysteine yields homolanthionine and H2S; L-homocysteine + L-serine => H2O + L,L-cystathionine

Reaction 2: Methionine is reformed
HCYS + MTRR:MTR:MeCbl → MTRR:MTR:cob(I)alamin + L-Met
Takes place in: cytosol
Catalyst: MTRR:MTR:MeCbl, methionine synthase activity (active unit: MTR) (EC 2.1.1.13)
Where:
  MTRR:MTR:MeCbl = complex of MTRR:FMN:FAD, MTR:Zn2+:MeCbl
  MTRR:FMN:FAD = complex of MTRR, FAD(3-), FMN
  MTR:Zn2+:MeCbl = complex of Zn2+, MeCbl, MTR
  MeCbl = methylcobalamin
  MTRR:MTR:cob(I)alamin = complex of MTRR:FMN:FAD, MTR:Zn2+:cob(I)alamin
  MTR:Zn2+:cob(I)alamin = complex of B12s, Zn2+, MTR
  B12s = cob(I)alamin(1-)
  L-Met = L-methionine zwitterion
References, PMID: 10978155, 8968737
Follows, from another pathway: MTRR reduces cob(II)alamin to meCbl; FPGS-2 transforms 5-methyl-THF to 5-methyl-THFPG; MTHFR dimer reduces 5,10-methylene-THFPG to 5-methyl-THFPG
Leads to: step 5
Leads on, in another pathway, to: MTR transfers CH3 group from 5-methyl-THF to cob(I)alamin

Reaction 3: BHMT2 tetramer transfers CH3 group from SMM to LHCYS
HCYS + SMM → H+ + 2 L-Met
Takes place in: cytosol
Catalyst: BHMT2:Zn2+ tetramer, S-methylmethionine-homocysteine S-methyltransferase activity (EC 2.1.1.10)
Where:
  SMM = S-methyl-L-methionine zwitterion
  BHMT2:Zn2+ tetramer = complex of 4 BHMT2:Zn2+
  BHMT2:Zn2+ = complex of BHMT2, Zn2+
References, PMID: 18230605
Leads to: step 5

Reaction 4: Remethylation of homocysteine via betaine degradation
BET + HCYS → DMGLY + L-Met
Takes place in: cytosol
Catalyst: BHMT:Zn2+ tetramer, betaine-homocysteine S-methyltransferase activity (EC 2.1.1.5)
Where:
  BET = glycine betaine
  DMGLY = N,N-dimethylglycine zwitterion
  BHMT:Zn2+ tetramer = complex of 4 BHMT:Zn2+
  BHMT:Zn2+ = complex of Zn2+, BHMT
References, PMID: 18457970
Leads to: step 5

Reaction 5: MAT1A multimers transfer Ado from ATP to L-Met
H2O + ATP + L-Met → PPi + SAM + Pi
Takes place in: cytosol
Catalyst: MAT1A multimers, methionine adenosyltransferase activity (EC 2.5.1.6)
Where:
  SAM = S-adenosyl-L-methionine zwitterion
  MAT1A multimers = any of MAT1A:K+:2Mg2+ tetramer, MAT1A:K+:2Mg2+ dimer
  MAT1A:K+:2Mg2+ tetramer = complex of 4 MAT1A:K+:2Mg2+
  MAT1A:K+:2Mg2+ = complex of K+, MAT1A, 2 Mg2+
  MAT1A:K+:2Mg2+ dimer = complex of 2 MAT1A:K+:2Mg2+
References, PMID: 9175157, 12163696
Leads on, in another pathway, to: 6-mercaptopurine can be S-methylated; COMT transfer CH3 from AdoMet to 3,4DHBNZ; SLC25A26 exchanges cytosolic AdoMet for mitochondrial AdoHcy; Pyridine can be N-methylated; S-Adenosyl methionine <=> Decarboxylated-Adenosyl methionine + CO2

Genes (sub-pathways included) (23): ADI1, ADO, AHCY, BHMT, BHMT2, CBS, CDO1, CTH, ENOPH1, ETHE1, FMO1, GADL1, MAT1A, MPST, MRI1, MTAP, MTR, MTRR, SLC25A10, SQOR, SUOX, TST, TSTD1

These steps make up the pathway: Sulfur amino acid metabolism
Reactome R-CFA-1614635; GO: sulfur amino acid metabolic process (GO:0000096)

Parent pathway: Amino acid and derivative metabolism
Sub-pathways:
- Methionine salvage pathway
- Cysteine formation from homocysteine
- Degradation of cysteine and homocysteine

References, PMID: 16702333